Target: A6I4J0
Organism: Rattus norvegicus (translated from human by orthology)
Identifier: A6I4J0

Regulation collected from pathway and interaction resources:
1. Myc (Myc proto-oncogene protein) activates A6I4J0 [SPIKE; PMID 17093053]
2. Binding partners, no direction known: A6I8T2 [HINT, InnateDB; PMID 26496610, 33961781, 35271311, 19631370]; A6K758 [HINT, InnateDB, IntAct; PMID 19631370, 20154270, 33558764, 33558766, 33674783, 34675218, 35271311, 37165065]; Polr1c [HINT, InnateDB; PMID 33961781, 35271311, 19631370]; Polr3a [HINT, InnateDB; PMID 33558764, 33558766, 33674783, 34675218, 35271311, 37165065, 19631370]; Polr3b [HINT, InnateDB; PMID 33558766, 35271311, 19631370]; Polr3c [DIP, HINT, HuRI, InnateDB, IntAct; PMID 20154270, 21358628, 33558764, 33558766, 33674783, 34675218, 35271311, 37165065, 9171375, 19631370, 32296183]; Polr3d [HINT, InnateDB; PMID 20154270, 33961781, 35271311, 19631370]; Polr3h [HINT, InnateDB; PMID 33558764, 33558766, 33674783, 33961781, 34675218, 35271311, 37165065, 19631370]